Organism: Linum usitatissimum
Source: PlantRegMap
Method: promoter motif matches that lie in conserved elements or pass the FunTFBS conservation filter

Targets with a functional binding site (FunTFBS) (2):
Lus10036038.g, Lus10024507.g

Regulon: Lus10012782.g targets
